# Biotin metabolism - Polaribacter huanghezhanensis
KEGG pathway phg00780
Organism: Polaribacter huanghezhanensis (Prokaryotes > Bacteria > Bacteroidota > Polaribacter)
The steps and any description are KEGG's general ones. This genome's genes are matched to them by orthology.
Class: Metabolism > Metabolism of cofactors and vitamins

Biotin (vitamin H or vitamin B7) is the essential cofactor of biotin-dependent carboxylases, such as pyruvate carboxylase and acetyl-CoA carboxylase. Mammals cannot synthesize biotin, while in bacteria, fungi, and plants it is synthesized from pimelate thioester through different pathways. In E. coli and many organisms, pimelate thioester is derived from malonyl-ACP. The pathway starts with the methylation to malonyl-ACP methyl ester, followed by the fatty acid chain elongation cycle to form pimeloyl-ACP methyl ester, which is then demethylated to form pimeloyl-ACP. Pimeloyl-ACP is converted to biotin through the final four steps in the biotin bicyclic ring assembly, which are conserved among biotin-producing organisms. In B. subtilis, biotin is derived from pimeloyl-ACP formed by oxidative cleavage of long-chain acyl-ACPs. Some bacteria synthesize biotin from pimeloyl-CoA derived from pimelate. Biotin is covalently attached to biotin-dependent carboxylase by biotin protein ligase, also known as holocarboxylase synthase in mammals, to form an active holocarboxylase. After degradation of the biotinylated carboxylase into biocytin, it is further degraded by biotinidase to release free biotin, which is recycled in holocarboxylase synthesis. Biotin is catabolized by beta-oxidation of the valeric acid side chain or oxidation of sulfur in the heterocyclic ring.

Reactions:
- Malonyl-[acp] methyl ester => 3-Ketoglutaryl-[acp] methyl ester. Malonyl-[acp] methyl ester + Malonyl-[acyl-carrier protein] <=> 3-Ketoglutaryl-[acp] methyl ester + CO2 + Acyl-carrier protein (R10115, EC 2.3.1.179). Catalysed by 3-oxoacyl-[acyl-carrier-protein] synthase II: fabF (KCTC32516_00642).
- 3-Ketoglutaryl-[acp] methyl ester => 3-Hydroxyglutaryl-[acp] methyl ester. 3-Ketoglutaryl-[acp] methyl ester + NADPH + H+ <=> 3-Hydroxyglutaryl-[acp] methyl ester + NADP+ (R10116, EC 1.1.1.100). Catalysed by 3-oxoacyl-[acyl-carrier protein] reductase: fabG_1 (KCTC32516_01472), fabG_2 (KCTC32516_02110), bacG (KCTC32516_00164).
- Glutaryl-[acp] methyl ester => 3-Ketopimeloyl-[acp] methyl ester. Glutaryl-[acp] methyl ester + Malonyl-[acyl-carrier protein] <=> 3-Ketopimeloyl-[acp] methyl ester + CO2 + Acyl-carrier protein (R10119, EC 2.3.1.179). Catalysed by 3-oxoacyl-[acyl-carrier-protein] synthase II: fabF.
- 3-Ketopimeloyl-[acp] methyl ester => 3-Hydroxypimeloyl-[acp] methyl ester. 3-Ketopimeloyl-[acp] methyl ester + NADPH + H+ <=> 3-Hydroxypimeloyl-[acp] methyl ester + NADP+ (R10120, EC 1.1.1.100). Catalysed by 3-oxoacyl-[acyl-carrier protein] reductase: fabG_1, fabG_2, bacG.
- Biotin => Biotinyl-5'-AMP. ATP + Biotin <=> Diphosphate + Biotinyl-5'-AMP (R01074, EC 6.3.4.15). Catalysed by BirA family transcriptional regulator, biotin operon repressor / biotin---[acetyl-CoA-carboxylase] ligase: birA (KCTC32516_00154).
- Biotinyl-5'-AMP => Holo-[carboxylase]. Biotinyl-5'-AMP + Apo-[carboxylase] <=> AMP + Holo-[carboxylase] (R05145, EC 6.3.4.15). Catalysed by BirA family transcriptional regulator, biotin operon repressor / biotin---[acetyl-CoA-carboxylase] ligase: birA.
